A KEGG organism pathway
Organism: Afipia carboxydohydrogena (Prokaryotes > Bacteria > Alphaproteobacteria > Afipia)
Projected from a reference pathway through KEGG orthologs, so not all of it need apply to this organism.

[Reaction sequence 1 (genes listed for only part of it)]
(1) Sulfur-carrier protein => Adenylyl-[sulfur-carrier protein]. Reaction R07459. No gene is listed for this step.
(2) Adenylyl-[sulfur-carrier protein] => Thiocarboxy-[sulfur-carrier protein]. Reaction R07461. No gene is listed for this step.
(3) New starting compound: Glycine => Iminoglycine. Glycine + Oxygen <=> Iminoglycine + Hydrogen peroxide (R07463, EC 1.4.3.19). Catalysed by glycine oxidase: AFIC_000770, thiO (AFIC_002421).
(4) 1-Deoxy-D-xylulose 5-phosphate + Iminoglycine + Thiocarboxy-[sulfur-carrier protein] => 2-[(2R,5Z)-2-Carboxy-4-methylthiazol-5(2H)-ylidene]ethyl phosphate. 1-Deoxy-D-xylulose 5-phosphate + Iminoglycine + Thiocarboxy-[sulfur-carrier protein] <=> 2-[(2R,5Z)-2-Carboxy-4-methylthiazol-5(2H)-ylidene]ethyl phosphate + Sulfur-carrier protein + 2 H2O (R10247, EC 2.8.1.10). Catalysed by thiazole synthase: AFIC_002423.
(5) 2-[(2R,5Z)-2-Carboxy-4-methylthiazol-5(2H)-ylidene]ethyl phosphate => 2-(2-Carboxy-4-methylthiazol-5-yl)ethyl phosphate. Reaction R09977. No gene is listed for this step.
(6) New starting compound: Aminoimidazole ribotide => 4-Amino-2-methyl-5-(phosphooxymethyl)pyrimidine. Aminoimidazole ribotide + S-Adenosyl-L-methionine <=> 4-Amino-2-methyl-5-(phosphooxymethyl)pyrimidine + 5'-Deoxyadenosine + L-Methionine + Formate + CO (R03472, EC 4.1.99.17). Catalysed by phosphomethylpyrimidine synthase: thiC (AFIC_002425).
(7) 4-Amino-2-methyl-5-(phosphooxymethyl)pyrimidine => 4-Amino-5-hydroxymethyl-2-methylpyrimidine diphosphate. ATP + 4-Amino-2-methyl-5-(phosphooxymethyl)pyrimidine <=> ADP + 4-Amino-5-hydroxymethyl-2-methylpyrimidine diphosphate (R04509, EC 2.7.4.7). Catalysed by hydroxymethylpyrimidine/phosphomethylpyrimidine kinase: thiD (AFIC_001083).
(8) 4-Amino-5-hydroxymethyl-2-methylpyrimidine diphosphate + 2-(2-Carboxy-4-methylthiazol-5-yl)ethyl phosphate => Thiamin monophosphate. 4-Amino-5-hydroxymethyl-2-methylpyrimidine diphosphate + 2-(2-Carboxy-4-methylthiazol-5-yl)ethyl phosphate <=> Thiamin monophosphate + Diphosphate + CO2 (R10712, EC 2.5.1.3). Catalysed by thiamine-phosphate pyrophosphorylase: AFIC_002424, AFIC_002839.
(9) Thiamin monophosphate => Thiamin diphosphate. ATP + Thiamin monophosphate <=> ADP + Thiamin diphosphate (R00617, EC 2.7.4.16). Catalysed by thiamine-monophosphate kinase: thiL (AFIC_001494).

[Reaction sequence 2 (genes listed for only part of it)]
(1) 5-(2-Hydroxyethyl)-4-methylthiazole => 4-Methyl-5-(2-phosphooxyethyl)thiazole. Reaction R04448. No gene is listed for this step.
(2) New starting compound: 4-Amino-5-hydroxymethyl-2-methylpyrimidine => 4-Amino-2-methyl-5-(phosphooxymethyl)pyrimidine. ATP + 4-Amino-5-hydroxymethyl-2-methylpyrimidine <=> ADP + 4-Amino-2-methyl-5-(phosphooxymethyl)pyrimidine (R03471, EC 2.7.1.49). Catalysed by hydroxymethylpyrimidine/phosphomethylpyrimidine kinase: thiD.
(3) 4-Amino-2-methyl-5-(phosphooxymethyl)pyrimidine => 4-Amino-5-hydroxymethyl-2-methylpyrimidine diphosphate. Reaction R04509 (thiD), as in step 7 of reaction sequence 1.
(4) 4-Amino-5-hydroxymethyl-2-methylpyrimidine diphosphate + 4-Methyl-5-(2-phosphooxyethyl)thiazole => Thiamin monophosphate. 4-Amino-5-hydroxymethyl-2-methylpyrimidine diphosphate + 4-Methyl-5-(2-phosphooxyethyl)thiazole <=> Diphosphate + Thiamin monophosphate (R03223, EC 2.5.1.3). Catalysed by thiamine-phosphate pyrophosphorylase: AFIC_002424, AFIC_002839.

[Further reactions]
  Thiamin diphosphate => Thiamin triphosphate. Thiamin diphosphate + ADP <=> Thiamin triphosphate + AMP (R11319, EC 2.7.4.3). Catalysed by adenylate kinase: AFIC_001347.
  D-Glyceraldehyde 3-phosphate + Pyruvate => 1-Deoxy-D-xylulose 5-phosphate. Pyruvate + D-Glyceraldehyde 3-phosphate <=> 1-Deoxy-D-xylulose 5-phosphate + CO2 (R05636, EC 2.2.1.7). Catalysed by 1-deoxy-D-xylulose-5-phosphate synthase: dxs (AFIC_002148), dxs (AFIC_002292).
  [Enzyme]-cysteine + L-Cysteine => [Enzyme]-S-sulfanylcysteine. [Enzyme]-cysteine + L-Cysteine <=> [Enzyme]-S-sulfanylcysteine + L-Alanine (R07460, EC 2.8.1.7). Catalysed by cysteine desulfurase: AFIC_001829.

The pathway described above: Thiamine metabolism - Afipia carboxydohydrogena
KEGG pathway pcax00730
Class: Metabolism > Metabolism of cofactors and vitamins
